fatty acid beta-oxidation II (plant peroxisome) in Chlorella ohadii
Subsystem of Chlorella Ohadii GEM (fayazsoleymani/c_ohadii_GEM), a genome-scale metabolic model of Chlorella ohadii. It holds 4 reactions and 9 genes.

1. Long-chain-fatty-acid--CoA ligase ACSBG2;fatty acid-CoA ligase;long-chain acyl-CoA synthetase;Long-chain-fatty-acid--CoA ligase 5;Long-chain-fatty-acid--CoA ligase ACSBG1;fatty acid:CoA ligase (AMP-forming);fatty acyl-CoA synthetase;Long-chain-fatty-acid--CoA ligase 3;Long-chain-fatty-acid--CoA ligase 6;Long-chain-fatty-acid--CoA ligase 4;short chain acyl-CoA synthetase;2,3,4-saturated fatty acyl-CoA ligase (ACYLCOASYN-RXN)
   ATP + coenzyme A + CPD66-39 -> Saturated-Fatty-Acyl-CoA + AMP + diphosphate  (peroxisome)
   Genes: KAI7845744.1

2. fatty-acyl coenzyme A oxidase;acyl-CoA oxidase;acyl coA oxidase;branched chain fatty acyl-CoA oxidase;acyl-coenzyme A oxidase (RXN-11026), EC 1.3.3.6
   Saturated-Fatty-Acyl-CoA + oxygen -> TRANS-D2-ENOYL-COA + hydrogen peroxide  (peroxisome)
   Genes: KAI7838260.1 and KAI7838456.1 and KAI7839891.1 and KAI7841362.1 and KAI7841971.1
   KEGG R00388

3. enoyl-CoA hydratase;Enoyl-CoA hydratase, mitochondrial;(3S)-3-hydroxyacyl-CoA hydro-lyase;2-enoyl-CoA hydratase (ENOYL-COA-HYDRAT-RXN), EC 4.2.1.17
   H2O + TRANS-D2-ENOYL-COA -> L-3-HYDROXYACYL-COA  (mitochondrion)
   Genes: KAI7838571.1
   KEGG R02685

4. (S)-3-hydroxyacyl-CoA:NAD+ oxidoreductase;3S-hydroxyacyl-CoA dehydrogenase;Hydroxyacyl-coenzyme A dehydrogenase, mitochondrial;3-hydroxyacyl-CoA dehydrogenase;3-hydroxyacyl-CoA dehydrogenase type-2_endoplasmicReticulum (OHACYL-COA-DEHYDROG-RXN), EC 1.1.1.35
   NAD+ + L-3-HYDROXYACYL-COA -> H+ + NADH + 3-KETOACYL-COA  (endoplasmicReticulum)
   Genes: KAI7838795.1 or KAI7835999.1
   KEGG R01778

Genes: KAI7838260.1, KAI7838456.1, KAI7839891.1, KAI7841362.1, KAI7841971.1, KAI7845744.1, KAI7838571.1, KAI7838795.1, KAI7835999.1